Gut microbiome atlas model msp_0518: Aminoacyl-tRNA biosynthesis
Organism: unclassified Coriobacteriia (metagenomic species pangenome msp_0518)
17 reactions.
The model file names no subsystems; reactions are grouped by the subsystem or pathway that their identifiers have in BiGG, VMH, KEGG or MetaCyc, so a group may be only a fragment of its pathway.

1. L-Tyrosine:tRNA(Tyr) ligase (AMP-forming) (rxn06280), EC 6.1.1.1
   ATP + H+ + L-Tyrosine + tRNA(Tyr) → PPi + AMP + L-Tyrosyl-tRNA(Tyr)  (cytosol)

2. L-Alanine:tRNA(Ala) ligase (AMP-forming) (rxn06300), EC 6.1.1.7
   ATP + L-Alanine + H+ + tRNA(Ala) → PPi + AMP + L-Alanyl-tRNA  (cytosol)

3. L-Arginine:tRNA(Arg) ligase (AMP-forming) (rxn06432), EC 6.1.1.19
   ATP + L-Arginine + H+ + tRNA(Arg) → PPi + AMP + L-Arginyl-tRNA  (cytosol)

4. L-Cysteine:tRNA(Cys) ligase (AMP-forming) (rxn06435), EC 6.1.1.16
   ATP + H+ + L-Cysteine + tRNA(Cys) → PPi + AMP + L-Cysteinyl-tRNA(Cys)  (cytosol)

5. L-Glutamine:tRNA(Gln) ligase (AMP-forming) (rxn06437), EC 6.1.1.18
   ATP + L-Glutamine + H+ + tRNA(Gln) → PPi + AMP + Gln-tRNA(Gln)  (cytosol)

6. Glycine:tRNA(Gly) ligase (AMP-forming) (rxn06438), EC 6.1.1.14
   ATP + Glycine + H+ + tRNA(Gly) → PPi + AMP + Glycyl-tRNA(Gly)  (cytosol)

7. L-Histidine:tRNA(His) ligase (AMP-forming) (rxn06439), EC 6.1.1.21
   ATP + H+ + L-Histidine + tRNA(His) → PPi + AMP + L-Histidyl-tRNA(His)  (cytosol)

8. L-Isoleucine:tRNA(Ile) ligase (AMP-forming) (rxn06440), EC 6.1.1.5
   ATP + H+ + L-Isoleucine + tRNA(Ile) → PPi + AMP + L-Isoleucyl-tRNA(Ile)  (cytosol)

9. L-Leucine:tRNA(Leu) ligase (AMP-forming) (rxn06441), EC 6.1.1.4
   ATP + H+ + L-Leucine + tRNA(Leu) → PPi + AMP + L-Leucyl-tRNA  (cytosol)

10. L-Methionine:tRNAMet ligase (AMP-forming) (rxn06443), EC 6.1.1.10
   ATP + L-Methionine + H+ + tRNA(Met) → PPi + AMP + L-Methionyl-tRNA  (cytosol)

11. L-Phenylalanine:tRNA(Ala) ligase (AMP-forming) (rxn06444), EC 6.1.1.20
   ATP + L-Phenylalanine + H+ + tRNA(Phe) → PPi + AMP + L-Phenylalanyl-tRNA(Phe)  (cytosol)

12. L-Proline:tRNA(Pro) ligase (AMP-forming) (rxn06445), EC 6.1.1.15
   ATP + H+ + L-Proline + tRNA(Pro) → PPi + AMP + L-Prolyl-tRNA(Pro)  (cytosol)

13. L-Serine:tRNA(Ser) ligase (AMP-forming) (rxn06446), EC 6.1.1.11
   ATP + L-Serine + tRNA(Ser) → PPi + AMP + L-Seryl-tRNA(Ser)  (cytosol)

14. L-Threonine:tRNA(Thr) ligase (AMP-forming) (rxn06447), EC 6.1.1.3
   ATP + L-Threonine + tRNA(Thr) → PPi + AMP + L-Threonyl-tRNA(Thr)  (cytosol)

15. L-Tryptophan -tRNA(Trp) ligase (AMP-forming) (rxn06448), EC 6.1.1.2
   ATP + L-Tryptophan + H+ + tRNA(Trp) → PPi + AMP + L-Tryptophanyl-tRNA(Trp)  (cytosol)

16. L-Valine:tRNAVal ligase (AMP-forming) (rxn06449), EC 6.1.1.9
   ATP + H+ + L-Valine + tRNA(Val) → PPi + AMP + L-Valyl-tRNA(Val)  (cytosol)

17. L-Aspartate:tRNA(Asp) ligase (AMP-forming) (rxn06936), EC 6.1.1.12, 6.1.1.23
   ATP + L-Aspartate + H+ + tRNA(Asp) → PPi + AMP + L-Aspartyl-tRNA(Asp)  (cytosol)